Gut microbiome atlas model msp_1094: Pentose and glucuronate interconversions
Organism: unclassified Christensenellaceae-Catabacteriaceae (metagenomic species pangenome msp_1094)
5 reactions.
The model file names no subsystems; reactions are grouped by the subsystem or pathway that their identifiers have in BiGG, VMH, KEGG or MetaCyc, so a group may be only a fragment of its pathway.

1. 2,5-dioxopentanoate:NADP+ 5-oxidoreductase, EC 1.2.1.26
   H2O + NADP + 2,5-Dioxopentanoate → NADPH + 2-Oxoglutarate + 2 H+  (cytosol)

2. UTP:alpha-D-glucose-1-phosphate uridylyltransferase, EC 2.7.7.9
   UTP + Glucose-1-phosphate ⇌ PPi + UDP-glucose  (cytosol)

3. ATP:D-xylulose 5-phosphotransferase, EC 2.7.1.17
   ATP + D-Lyxulose → ADP + D-Xylulose5-phosphate  (cytosol)

4. L-ribulose-5-phosphate 4-epimerase, EC 5.1.3.4
   L-ribulose-5-phosphate ⇌ D-Xylulose5-phosphate  (cytosol)

5. CTP:D-ribitol-5-phosphate cytidylyltransferase, EC 2.7.7.40
   CTP + Ribitol 5-phosphate ⇌ PPi + CDP-ribitol  (cytosol)